L-tryptophan biosynthesis in Klebsiella michiganensis KCTC 1686

Class: Amino-acid biosynthesis. Proteins placed by automatic annotation (unreviewed entries).

Sub-pathway: L-tryptophan from chorismate
Step 1 of 5: anthranilate synthase (EC 4.1.3.27). Genes: KOX_18345 (A0A0H3H7V0)
  chorismate + L-glutamine = anthranilate + pyruvate + L-glutamate + H(+) [RHEA:21732]
Step 2 of 5: anthranilate phosphoribosyltransferase (EC 2.4.2.18); anthranilate synthase (EC 4.1.3.27). Genes: trpD (KOX_18340, A0A0H3HFT8)
  N-(5-phospho-beta-D-ribosyl)anthranilate + diphosphate = 5-phospho-alpha-D-ribose 1-diphosphate + anthranilate [RHEA:11768]
  chorismate + L-glutamine = anthranilate + pyruvate + L-glutamate + H(+) [RHEA:21732]
Step 4 of 5: indole-3-glycerol-phosphate synthase (EC 4.1.1.48); phosphoribosylanthranilate isomerase (EC 5.3.1.24). Genes: trpC (KOX_18335, A0A0H3HAB1)
  1-(2-carboxyphenylamino)-1-deoxy-D-ribulose 5-phosphate + H(+) = (1S,2R)-1-C-(indol-3-yl)glycerol 3-phosphate + CO2 + H2O [RHEA:23476]
  N-(5-phospho-beta-D-ribosyl)anthranilate = 1-(2-carboxyphenylamino)-1-deoxy-D-ribulose 5-phosphate [RHEA:21540]
Step 5 of 5: tryptophan synthase (EC 4.2.1.20). Genes: trpB (KOX_18330, A0A0H3HAG8), trpA (KOX_18325, A0A0H3HD15)
  (1S,2R)-1-C-(indol-3-yl)glycerol 3-phosphate + L-serine = D-glyceraldehyde 3-phosphate + L-tryptophan + H2O [RHEA:10532]
